Fatty acid beta-oxidation in Apophysomyces ossiformis

Class: Lipid metabolism. Proteins placed by automatic annotation (unreviewed entries).

Member: enoyl-CoA hydratase 2 (EC 4.2.1.119); (3R)-hydroxyacyl-CoA dehydrogenase (EC 1.1.1.n12). Genes: EC973_001971 (A0A8H7BYE0)
  a (3R)-3-hydroxyacyl-CoA = a (2E)-enoyl-CoA + H2O [RHEA:26526]
  a (3R)-3-hydroxyacyl-CoA + NAD(+) = a 3-oxoacyl-CoA + NADH + H(+) [RHEA:32711]
Other members. Genes: ECH1 (EC973_003942, A0A8H7BLW3)
